GMP biosynthesis via salvage pathway in Tropicibacter naphthalenivorans

Class: Purine metabolism. Proteins placed by automatic annotation (unreviewed entries).

Sub-pathway: GMP from guanine
Step 1 of 1: hypoxanthine phosphoribosyltransferase (EC 2.4.2.8); xanthine phosphoribosyltransferase (EC 2.4.2.22). Genes: gpt (TRN7648_01446, A0A0P1GS14)
  GMP + diphosphate = guanine + 5-phospho-alpha-D-ribose 1-diphosphate [RHEA:25424]
  IMP + diphosphate = hypoxanthine + 5-phospho-alpha-D-ribose 1-diphosphate [RHEA:17973]
  XMP + diphosphate = xanthine + 5-phospho-alpha-D-ribose 1-diphosphate [RHEA:10800]
